16bestgem Heterosigma akashiwo: nicotine biosynthesis
Organism: Heterosigma akashiwo
3 reactions and 4 genes.

- L-aspartate + dioxygen => H+ + 2-iminosuccinate + hydrogen peroxide in the cytosol. L-aspartate oxidase, encoded by H_akashiwo_Contig214_15_1 and H_akashiwo_Contig1191_1_1.
- 2-iminosuccinate + glycerone phosphate => quinolinate + 2 H2O + phosphate in the cytosol. quinolinate synthase, encoded by H_akashiwo_Contig504_7_1.
- 5-phospho-α-D-ribose 1-diphosphate + quinolinate + 2 H+ => β-nicotinate D-ribonucleotide + diphosphate + CO2 in the cytosol. Nicotinate-nucleotide:pyrophosphate phosphoribosyltransferase, encoded by H_akashiwo_Contig202_10_1.

Genes: H_akashiwo_Contig214_15_1, H_akashiwo_Contig1191_1_1, H_akashiwo_Contig504_7_1, H_akashiwo_Contig202_10_1